Clusters of the STRING functional association network
Organism: Cricetulus griseus
Each line gives the genes, then the name.

I79_003242, Ecrg4, H671_3g8971, Znf131, H671_3g11307, I79_025281 -> Mixed, incl. PEST proteolytic signal-containing nuclear protein, and UHRF1/2-like
Synj1, Plcd1, Mtmr14, Fig4, Mtmr7, Pi4k2a, Itpka, Inpp4a, Pheta1, Pip5k1a, Pi4kb, Ocrl, Ipmk, Pip4k2b, Mtmr2, Plce1, Scin, I79_008774, Plekhj1, Synj2, Pi4ka, I79_010289, Mtmr12, Mtmr4, Plcd3, Pip4p2, Pik3c2a, I79_012132, Mtmr3, Ippk, Mtmr10, Pik3c2b, Pip5k1c, Inpp5k, Pikfyve, Itpk1, Pik3c2g, Pip5kl1, Itpkb, Pip4k2c, Minpp1, Plcd4, Gsn, Wdr91, Pip4p1, Inpp5j, Cdipt, Inpp5a, Inpp5e, Inpp5f, Plcb2, I79_021929, Plch2, Wdr81, I79_025102 -> Inositol phosphate metabolism, and Transmembrane protein 55A
Synj1, Plcd1, Mtmr14, Fig4, Mtmr7, Pi4k2a, Itpka, Inpp4a, Pip5k1a, Pi4kb, Ocrl, Ipmk, Pip4k2b, Mtmr2, Plce1, Scin, Synj2, Pi4ka, I79_010289, Mtmr4, Plcd3, Pip4p2, Pik3c2a, I79_012132, Mtmr3, Ippk, Pik3c2b, Pip5k1c, Inpp5k, Pikfyve, Itpk1, Pik3c2g, Pip5kl1, Itpkb, Pip4k2c, Minpp1, Plcd4, Gsn, Pip4p1, Inpp5j, Cdipt, Inpp5a, Inpp5e, Inpp5f, Plcb2, Plch2, I79_025102 -> Inositol phosphate metabolism
Synj1, Plcd1, Mtmr14, Fig4, Mtmr7, Pi4k2a, Inpp4a, Pip5k1a, Pi4kb, Ocrl, Pip4k2b, Mtmr2, Scin, Synj2, Pi4ka, I79_010289, Mtmr4, Plcd3, Pip4p2, Pik3c2a, I79_012132, Mtmr3, Pik3c2b, Pip5k1c, Pikfyve, Pik3c2g, Pip5kl1, Pip4k2c, Plcd4, Gsn, Pip4p1, Cdipt, Inpp5e, Inpp5f -> Inositol phosphate metabolism
Synj1, Plcd1, Mtmr14, Fig4, Mtmr7, Pi4k2a, Inpp4a, Pip5k1a, Pi4kb, Ocrl, Pip4k2b, Mtmr2, Synj2, Pi4ka, I79_010289, Mtmr4, Plcd3, Pik3c2a, Mtmr3, Pik3c2b, Pikfyve, Pik3c2g, Pip5kl1, Pip4k2c, Plcd4, Cdipt, Inpp5e, Inpp5f -> Inositol phosphate metabolism
Synj1, Plcd1, Inpp4a, Pip5k1a, Ocrl, Pip4k2b, Synj2, Plcd3, Pik3c2a, Pik3c2b, Pik3c2g, Pip5kl1, Pip4k2c, Plcd4, Inpp5e -> Inositol phosphate metabolism
Synj1, Ocrl, Synj2, Pik3c2a, Pik3c2b, Pik3c2g, Inpp5e -> phosphatidylinositol-4,5-bisphosphate 5-phosphatase activity, and 1-phosphatidylinositol-4-phosphate 3-kinase activity
Plcd1, Pip5k1a, Pip4k2b, Plcd3, Pip4k2c, Plcd4 -> Phosphatidylinositol phosphate kinases, and Phosphoinositide phospholipase C family
Mtmr14, Fig4, Mtmr7, Pi4k2a, Pi4kb, Mtmr2, Pi4ka, I79_010289, Mtmr4, Mtmr3, Pikfyve, Cdipt, Inpp5f -> phosphatidylinositol-3,5-bisphosphate phosphatase activity, and 1-phosphatidylinositol 4-kinase activity
Mtmr14, Mtmr7, I79_010289, Mtmr4, Mtmr3 -> phosphatidylinositol-3,5-bisphosphate 3-phosphatase activity, and Inositol bisphosphate phosphatase activity
Pi4k2a, Pi4kb, Pi4ka, Cdipt, Inpp5f -> 1-phosphatidylinositol 4-kinase activity, and hSac2 domain
Itpka, Ipmk, Plce1, Ippk, Inpp5k, Itpk1, Itpkb, Minpp1, Inpp5j, Inpp5a, Plcb2, I79_025102 -> Mixed, incl. Inositol trisphosphate kinase activity, and inositol-1,3,4,5-tetrakisphosphate 5-phosphatase activity
Itpka, Plce1, Itpkb, Minpp1, Inpp5a, Plcb2 -> inositol-1,4,5-trisphosphate 3-kinase activity, and Phosphoinositide-specific phospholipase C, efhand-like
Mtmr12, Mtmr10, Wdr91, I79_021929, Wdr81 -> Myotubularin-associated protein, and Extrinsic component of endosome membrane
I79_003182, Xkr6, Mtmr9, I79_006779, Lca5l -> Lebercilin-like, and phosphatidylinositol-3-phosphatase activity
Tmf1, Efr3b, Pdcd6, Golph3l, Ttc7b, I79_008123, I79_008290, Golph3, I79_012662, I79_013097, Pitpna, Fam126b, I79_015114, Ctdsp2, I79_015441, I79_016306, Tmed6, Trabd, Pitpnm1, St13, Rab32, Myo18a, I79_019700, Dnajc4, Ttc7a, Zfpl1, Ncs1, I79_025912 -> Mixed, incl. Phosphatidylinositol transfer protein, and Golgi vesicle budding
Tmf1, Pdcd6, Golph3l, I79_008123, I79_008290, Golph3, I79_013097, Pitpna, Ctdsp2, I79_015441, Pitpnm1, St13, Rab32, Myo18a, I79_019700, Zfpl1 -> Mixed, incl. Phosphatidylinositol transfer protein, and Golgi vesicle budding
Golph3l, Golph3, I79_015441, Myo18a, I79_019700 -> Golgi phosphoprotein 3-like, and Class XVIII myosin, motor domain
Tmf1, Pdcd6, Pitpnm1, Rab32, Zfpl1 -> Mixed, incl. BLOC-2 complex binding, and Luteinizing hormone secretion
Efr3b, Ttc7b, I79_012662, Fam126b, I79_015114, I79_016306, Tmed6, Trabd, Dnajc4, Ttc7a, Ncs1, I79_025912 -> Mixed, incl. Tetratricopeptide repeat protein 7, N-terminal, and Leucine rich adaptor protein
Efr3b, Ttc7b, I79_015114, Ttc7a, Ncs1, I79_025912 -> Mixed, incl. Tetratricopeptide repeat protein 7, N-terminal, and Calcium sensitive guanylate cyclase activator activity
Isyna1, I79_005982, Iho1, Ttf2, I79_008344, Rec114, I79_010466, Cidea, I79_012521, Ankrd31, Impa1, Pnkp, Syce1, I79_023747, I79_023749, I79_024985, Syce3 -> Synaptonemal complex, and Inositol biosynthetic process
I79_005982, I79_008344, I79_012521, Syce1, Syce3 -> Central element, and HORMA domain
Isyna1, Ttf2, Cidea, Impa1, Pnkp -> Inositol biosynthetic process, and Polynucleotide 3-phosphatase activity
I79_001455, I79_001809, I79_002164, I79_002489, Vstm2l, Ppip5k1, I79_003933, Prune1, Bicc1, I79_005409, Psd3, I79_006386, Tpra1, I79_006456, I79_006511, Ip6k1, Mphosph8, Znf512b, I79_011168, H671_4g13290, Znf25, Cntd1, I79_012489, I79_012580, IL12A, Ppip5k2, I79_013343, Fndc3a, Rcbtb2, I79_017542, Ip6k3, Ankrd17, Rcbtb1, Bhlha15, I79_022501, I79_023716, I79_025393, I79_025768 -> Mixed, incl. Protein localization to heterochromatin, and Inositol hexakisphosphate kinase activity
I79_001455, I79_001809, I79_002164, I79_002489, Vstm2l, Ppip5k1, Prune1, Bicc1, I79_005409, I79_006386, Tpra1, I79_006456, I79_006511, Ip6k1, Mphosph8, H671_4g13290, Cntd1, IL12A, Ppip5k2, I79_017542, Ip6k3, Rcbtb1, I79_022501 -> Mixed, incl. Protein localization to heterochromatin, and Inositol hexakisphosphate kinase activity
I79_001809, Vstm2l, Ppip5k1, Prune1, Tpra1, I79_006456, I79_006511, Ip6k1, Mphosph8, H671_4g13290, Ppip5k2, Ip6k3, Rcbtb1 -> Mixed, incl. Inositol hexakisphosphate kinase activity, and Transmembrane protein TPRA1/CAND2/CAND8
Vstm2l, Tpra1, I79_006456, I79_006511, Mphosph8, H671_4g13290, Rcbtb1 -> Mixed, incl. Transmembrane protein TPRA1/CAND2/CAND8, and Flavonoid binding
I79_001809, Ppip5k1, Prune1, Ip6k1, Ppip5k2, Ip6k3 -> Inositol hexakisphosphate 3-kinase activity, and DHHA2 domain superfamily
I79_001455, Bicc1, I79_005409, I79_006386, I79_017542, I79_022501 -> Protein localization to heterochromatin, and Actin filament bundle distribution
Hspb8, Hspb2, Hspb9, Hspb3, Hspb7, Bag3 -> Alpha crystallin/Hsp20 domain
I79_003933, Psd3, Znf25, I79_012489, I79_012580, I79_013343, Fndc3a, Rcbtb2, Ankrd17, I79_023716, I79_025393 -> Mixed, incl. Regulation of gap junction activity, and Zinc finger protein 608/609
Psd3, I79_012489, I79_013343, Fndc3a, Ankrd17, I79_023716 -> Mixed, incl. Regulation of gap junction activity, and Positive regulation of MDA-5 signaling pathway
I79_003933, Znf25, I79_012580, Rcbtb2, I79_025393 -> Mixed, incl. Zinc finger protein 608/609, and DNA recombinase mediator complex
I79_000384, I79_003465, I79_004433, I79_005809, I79_006874, I79_007599, I79_007797, I79_008076, I79_008096, I79_009050, I79_009429, I79_009808, I79_010206, I79_010628, I79_012590, I79_013608, I79_014130, I79_014442, I79_015440, I79_015537, I79_016429, I79_016811, I79_017150, I79_018504, I79_018958, I79_019555, I79_019987, I79_020532, I79_020533, Wdr93, I79_021174, I79_021651, I79_022374, I79_022492, I79_022877, I79_022934, I79_023346, I79_023367, I79_023562, I79_024303, I79_024453, I79_024493, I79_024512, I79_024516, I79_024585, I79_024618, I79_024619, I79_024621, I79_024820, I79_024945, I79_025026, I79_025057, I79_025092, I79_025115, I79_025476 -> Mostly uncharacterized, incl. Mucin-like, and Trimeric LpxA-like superfamily
I79_000384, I79_004433, I79_005809, I79_006874, I79_007599, I79_008076, I79_008096, I79_009050, I79_009429, I79_009808, I79_010206, I79_010628, I79_012590, I79_013608, I79_014130, I79_014442, I79_015440, I79_015537, I79_016429, I79_016811, I79_017150, I79_018504, I79_019987, I79_020533, Wdr93, I79_021174, I79_021651, I79_022374, I79_022492, I79_022877, I79_022934, I79_023346, I79_023367, I79_023562, I79_024303, I79_024453, I79_024493, I79_024512, I79_024516, I79_024585, I79_024618, I79_024619, I79_024621, I79_024820, I79_024945, I79_025026, I79_025057, I79_025092, I79_025115, I79_025476 -> Mostly uncharacterized, incl. Mucin-like, and Trimeric LpxA-like superfamily
I79_000384, I79_004433, I79_005809, I79_006874, I79_007599, I79_008076, I79_009050, I79_009429, I79_009808, I79_010206, I79_012590, I79_013608, I79_014130, I79_014442, I79_015440, I79_015537, I79_016429, I79_016811, I79_017150, I79_019987, I79_020533, I79_021651, I79_022374, I79_022492, I79_022877, I79_022934, I79_023346, I79_023367, I79_023562, I79_024303, I79_024453, I79_024512, I79_024516, I79_024585, I79_024621, I79_024945, I79_025026, I79_025057, I79_025092, I79_025115, I79_025476 -> Mostly uncharacterized, incl. Mucin-like, and Pentapeptide repeats (9 copies)
I79_000384, I79_005809, I79_006874, I79_007599, I79_008076, I79_009050, I79_009429, I79_010206, I79_014130, I79_015440, I79_015537, I79_016811, I79_017150, I79_019987, I79_021651, I79_022374, I79_022877, I79_023367, I79_024303, I79_024512, I79_024516, I79_024585, I79_024621, I79_025057, I79_025092, I79_025115, I79_025476 -> Mostly uncharacterized, incl. Mucin-like, and Serralysin-like metalloprotease, C-terminal
I79_000384, I79_008076, I79_009050, I79_009429, I79_016811, I79_017150, I79_019987, I79_022374, I79_022877, I79_023367, I79_024303, I79_025057, I79_025092, I79_025115 -> Mostly uncharacterized, incl. Uncharacterised protein C6orf15, and Serralysin-like metalloprotease, C-terminal
I79_000384, I79_019987, I79_023367, I79_024303, I79_025057, I79_025092, I79_025115 -> Mixed, incl. Uncharacterised protein C6orf15, and Neuropeptide
